# Protein biosynthesis > ribosome biogenesis > small ribosomal subunit (SSU) > SSU proteome > component RPS2

Organism: Lactuca sativa
Source: MapMan bin assignment (PLAZA 5.0)

Genes assigned to this bin (2):
- Lsat_1_v5_gn_8_81501
- Lsat_1_v5_gn_9_28680

Identifier: 17.1.3.1.2
Parent bin: Protein biosynthesis > ribosome biogenesis > small ribosomal subunit (SSU) > SSU proteome
